IMP biosynthesis via salvage pathway in Microbacterium hatanonis

Class: Purine metabolism. Proteins placed by automatic annotation (unreviewed entries).

Sub-pathway: IMP from hypoxanthine
Step 1 of 1: hypoxanthine phosphoribosyltransferase (EC 2.4.2.8). Genes: hpt (FVP77_10435, A0A5C8HWK6)
  GMP + diphosphate = guanine + 5-phospho-alpha-D-ribose 1-diphosphate [RHEA:25424]
  IMP + diphosphate = hypoxanthine + 5-phospho-alpha-D-ribose 1-diphosphate [RHEA:17973]
